Organism: Manihot esculenta
Source: MapMan bin assignment (MapMan store resource 540)

Genes assigned to this bin (1):
- manes.10g061100

MapMan bin: Protein modification > glycosylation > N-linked glycosylation > dolichol-phosphate-linked oligosaccharide precursor assembly > beta-1,4-mannosyl-transferase (ALG1)
Identifier: 18.1.1.4.3
Parent bin: Protein modification > glycosylation > N-linked glycosylation > dolichol-phosphate-linked oligosaccharide precursor assembly
